# Bacterial secretion system - Orbus sturtevantii
KEGG pathway osv03070
Organism: Orbus sturtevantii (Prokaryotes > Bacteria > other Gammaproteobacteria > Orbus)
Derived from the reference map by orthology, which does not show that the pathway is active here.
Only part of this genome's gene assignments is listed here.
Class: Environmental Information Processing > Membrane transport

## Genes
* secA (RHO12_10150): preprotein translocase subunit SecA [K03070; EC 7.4.2.8]
* secB (RHO12_09115): preprotein translocase subunit SecB [K03071]
* secE (RHO12_09720): preprotein translocase subunit SecE [K03073]
* secF (RHO12_07995): preprotein translocase subunit SecF [K03074]
* secG (RHO12_06915): preprotein translocase subunit SecG [K03075]
* secY (RHO12_09465): preprotein translocase subunit SecY [K03076]
* ffh (RHO12_10005): signal recognition particle subunit SRP54 [K03106; EC 3.6.5.4]
* ftsY (RHO12_08350): fused signal recognition particle receptor [K03110]
* tatA (RHO12_05310): sec-independent protein translocase protein TatA [K03116]
* tatB (RHO12_05305): sec-independent protein translocase protein TatB [K03117]
* tatC (RHO12_05300): sec-independent protein translocase protein TatC [K03118]
* virB10 (RHO12_07750): type IV secretion system protein VirB10 [K03195]
* virB11 (RHO12_07745): type IV secretion system protein VirB11 [K03196; EC 7.4.2.8]
* virB9 (RHO12_07755): type IV secretion system protein VirB9 [K03204]
* yajC (RHO12_08005): preprotein translocase subunit YajC [K03210]
* yidC (RHO12_06220): YidC/Oxa1 family membrane protein insertase [K03217]
* tssL (RHO12_09925): type VI secretion system protein ImpK [K11892]
* vgrG (RHO12_01150): type VI secretion system secreted protein VgrG [K11904]
* tssI (RHO12_01385): type VI secretion system secreted protein VgrG [K11904]
* vgrG (RHO12_01850): type VI secretion system secreted protein VgrG [K11904]
* vgrG (RHO12_01905): type VI secretion system secreted protein VgrG [K11904]
* vgrG (RHO12_02680): type VI secretion system secreted protein VgrG [K11904]
* vgrG (RHO12_04275): type VI secretion system secreted protein VgrG [K11904]
* vgrG (RHO12_09945): type VI secretion system secreted protein VgrG [K11904]
* vgrG (RHO12_11570): type VI secretion system secreted protein VgrG [K11904]
* vgrG (RHO12_11685): type VI secretion system secreted protein VgrG [K11904]
* vgrG (RHO12_12115): type VI secretion system secreted protein VgrG [K11904]
* tssJ (RHO12_09990): type VI secretion system protein VasD [K11906]
* tssH (RHO12_09940): type VI secretion system protein VasG [K11907]
* tolC (RHO12_11910): outer membrane protein [K12340]
